Organism: Homo sapiens

Components:
- POLB (DNA polymerase beta, UniProt P06746)
- XRCC1 (DNA repair protein XRCC1, UniProt P18887)
- LIG3 (DNA ligase 3, UniProt P49916)
- XPC (DNA repair protein complementing XP-C cells, UniProt Q01831)
- APTX (Aprataxin, UniProt Q7Z2E3)
- CHD1L (ATP-dependent chromatin remodeler CHD1L, UniProt Q86WJ1)
- APLF (Aprataxin and PNK-like factor, UniProt Q8IW19)
- PNKP (Bifunctional polynucleotide phosphatase/kinase, UniProt Q96T60)
- RNF146 (E3 ubiquitin-protein ligase RNF146, UniProt Q9NTX7)
- TDP1 (Tyrosyl-DNA phosphodiesterase 1, UniProt Q9NUW8)
- PARP2 (Poly [ADP-ribose] polymerase 2, UniProt Q9UGN5)

hu.MAP: huMAP3_09211.1
Evidence: machine learning method evidence used in automatic assertion (ECO:0008004)

Complex: Predicted complex APLF-APTX-CHD1L-LIG3 and others
Complex Portal accession: CPX-15892